# Teichoic acid biosynthesis - Paucibacter sp. KCTC 42545
KEGG pathway pkt00552
Organism: Paucibacter sp. KCTC 42545 (Prokaryotes > Bacteria > Betaproteobacteria > Roseateles)
Projected from a reference pathway through KEGG orthologs, so not all of it need apply to this organism.
Only part of this genome's gene assignments is listed here.
Class: Metabolism > Glycan biosynthesis and metabolism

Teichoic acids (TAs) are a class of cell surface glycopolymers found in the cell wall of Gram-positive bacteria. They are anionic polymers consisting of glycerol phosphate (GroP) or ribitol phosphate (RboP) repeat units linked by phosphodiester bonds. There are two types of teichoic acids: wall teichoic acid (WTA), which is attached to peptidoglycan by a disaccharide linkage unit, and lipoteichoic acid (LTA), which is attached to the plasma membrane by the Glc-DAG anchor. The repat units of both WTA and LTA may further be modified by glycosyl residues and/or D-alanine esters, generating structural variations.

Reactions
  di-trans,poly-cis-Undecaprenyl diphosphate => di-trans,poly-cis-Undecaprenyl phosphate. di-trans,poly-cis-Undecaprenyl diphosphate + H2O <=> di-trans,poly-cis-Undecaprenyl phosphate + Orthophosphate (R05627, EC 3.6.1.27). Catalysed by undecaprenyl-diphosphatase: AT984_06515.
  N-Acetyl-alpha-D-glucosaminyl-diphospho-ditrans,octacis-undecaprenol + UDP-N-acetyl-D-mannosamine => N-Acetyl-beta-D-mannosaminyl-(1->4)-N-acetyl-alpha-D-glucosaminyl-diphospho-ditrans,octacis-undecaprenol. UDP-N-acetyl-D-mannosamine + N-Acetyl-alpha-D-glucosaminyl-diphospho-ditrans,octacis-undecaprenol <=> N-Acetyl-beta-D-mannosaminyl-(1->4)-N-acetyl-alpha-D-glucosaminyl-diphospho-ditrans,octacis-undecaprenol + UDP (R06129, EC 2.4.1.187). Catalysed by N-acetylglucosaminyldiphosphoundecaprenol N-acetyl-beta-D-mannosaminyltransferase: AT984_13580.
